A KEGG organism pathway
Organism: Kribbella qitaiheensis (Prokaryotes > Bacteria > Actinomycetota > Kribbella)
Genes are placed on KEGG's reference pathway by orthology. The organism may not use every step.

## Reaction sequence 1 (genes listed for only part of it)
1. L-Glutamate => 4-Aminobutanoate. Reaction R00261. No gene is listed for this step.
2. 4-Aminobutanoate <=> Succinate semialdehyde. 4-Aminobutanoate + 2-Oxoglutarate <=> Succinate semialdehyde + L-Glutamate (R01648, EC 2.6.1.19). Catalysed by 4-aminobutyrate aminotransferase: F1D05_05950; 4-aminobutyrate aminotransferase / (S)-3-amino-2-methylpropionate transaminase / 5-aminovalerate transaminase: gabT (F1D05_28965).
3. Succinate semialdehyde => Succinate. Succinate semialdehyde + NAD+ + H2O <=> Succinate + NADH + H+ (R00713, EC 1.2.1.16). Catalysed by succinate-semialdehyde dehydrogenase / glutarate-semialdehyde dehydrogenase: F1D05_14735, F1D05_17370. Alternatively: Succinate semialdehyde + NADP+ + H2O <=> Succinate + NADPH + H+ (R00714, EC 1.2.1.16, 1.2.1.79). Catalysed by succinate-semialdehyde dehydrogenase / glutarate-semialdehyde dehydrogenase: F1D05_14735, F1D05_17370.

## Further reactions
* L-Glutamate <=> Ammonia + 2-Oxoglutarate. L-Glutamate + NAD+ + H2O <=> 2-Oxoglutarate + Ammonia + NADH + H+ (R00243, EC 1.4.1.2). Catalysed by glutamate dehydrogenase: F1D05_28095.
* L-Glutamate <=> Ammonia + 2-Oxoglutarate. L-Glutamate + NADP+ + H2O <=> 2-Oxoglutarate + Ammonia + NADPH + H+ (R00248, EC 1.4.1.13). Catalysed by glutamate synthase (NADPH) small chain: F1D05_35825.
* L-Glutamine + 2-Oxoglutarate => L-Glutamate. 2 L-Glutamate + NADP+ <=> L-Glutamine + 2-Oxoglutarate + NADPH + H+ (R00114, EC 1.4.1.13). Catalysed by glutamate synthase (NADPH) small chain: F1D05_35825.
* L-Glutamate => L-Glutamine. ATP + L-Glutamate + Ammonia <=> ADP + Orthophosphate + L-Glutamine (R00253, EC 6.3.1.2). Catalysed by glutamine synthetase: F1D05_26395, glnA (F1D05_33270), glnA (F1D05_33770).
* L-Glutamine => Ammonia + L-Glutamate. L-Glutamine + H2O <=> L-Glutamate + Ammonia (R00256, EC 3.5.1.2, 6.3.5.5). Catalysed by glutaminase: glsA (F1D05_07410); carbamoyl-phosphate synthase small subunit: carA (F1D05_00695); phosphoribosylformylglycinamidine synthase subunit PurQ / glutaminase: purQ (F1D05_18105).
* L-Glutamine => Carbamoyl phosphate. 2 ATP + L-Glutamine + HCO3- + H2O <=> 2 ADP + Orthophosphate + L-Glutamate + Carbamoyl phosphate (R00575, EC 6.3.5.5). Catalysed by carbamoyl-phosphate synthase small subunit: carA.
* L-Glutamine => D-Glucosamine 6-phosphate. L-Glutamine + D-Fructose 6-phosphate <=> L-Glutamate + D-Glucosamine 6-phosphate (R00768, EC 2.6.1.16). Catalysed by glutamine---fructose-6-phosphate transaminase (isomerizing): glmS (F1D05_07400), F1D05_18420, F1D05_30425.
* L-Glutamine => 5-Phosphoribosylamine. 5-Phosphoribosylamine + Diphosphate + L-Glutamate <=> L-Glutamine + 5-Phospho-alpha-D-ribose 1-diphosphate + H2O (R01072, EC 2.4.2.14). Catalysed by amidophosphoribosyltransferase: F1D05_23735.
* Pyruvate => L-Alanine. L-Alanine + NAD+ + H2O <=> Pyruvate + Ammonia + NADH + H+ (R00396, EC 1.4.1.1). Catalysed by alanine dehydrogenase: ald (F1D05_08080).
* L-Aspartate <=> Oxaloacetate. L-Aspartate + 2-Oxoglutarate <=> Oxaloacetate + L-Glutamate (R00355, EC 2.6.1.1). Catalysed by aspartate aminotransferase: F1D05_02790, F1D05_15540.
* L-Aspartate => Oxaloacetate. L-Aspartate + H2O + Oxygen <=> Oxaloacetate + Ammonia + Hydrogen peroxide (R00357, EC 1.4.3.16). Catalysed by L-aspartate oxidase: F1D05_17010.
* L-Asparagine => L-Aspartate. L-Asparagine + H2O <=> L-Aspartate + Ammonia (R00485, EC 3.5.1.1). Catalysed by L-asparaginase: F1D05_06295.
* L-Aspartate => N6-(1,2-Dicarboxyethyl)-AMP. GTP + IMP + L-Aspartate <=> GDP + Orthophosphate + N6-(1,2-Dicarboxyethyl)-AMP (R01135, EC 6.3.4.4). Catalysed by adenylosuccinate synthase: F1D05_18360.
* L-Aspartate => N-Carbamoyl-L-aspartate. Carbamoyl phosphate + L-Aspartate <=> Orthophosphate + N-Carbamoyl-L-aspartate (R01397, EC 2.1.3.2). Catalysed by aspartate carbamoyltransferase catalytic subunit: F1D05_00680.
* L-Aspartate => N-(L-Arginino)succinate. ATP + L-Citrulline + L-Aspartate <=> AMP + Diphosphate + N-(L-Arginino)succinate (R01954, EC 6.3.4.5). Catalysed by argininosuccinate synthase: argG (F1D05_21745).

Name of this pathway: Alanine, aspartate and glutamate metabolism - Kribbella qitaiheensis
KEGG pathway kqi00250
Class: Metabolism > Amino acid metabolism
